Lipoprotein biosynthesis (N-acyl transfer) in Nitrosomonas ureae

Class: Protein modification. Proteins placed by automatic annotation (unreviewed entries).

Member: apolipoprotein N-acyltransferase (EC 2.3.1.269). Genes: lnt (SAMN05216406_10699, A0A1H2DWD4)
  N-terminal S-1,2-diacyl-sn-glyceryl-L-cysteinyl-[lipoprotein] + a glycerophospholipid = N-acyl-S-1,2-diacyl-sn-glyceryl-L-cysteinyl-[lipoprotein] + a 2-acyl-sn-glycero-3-phospholipid + H(+) [RHEA:48228]
